# Porphyrin metabolism - Methanocaldococcus sp. FS406-22
KEGG pathway mfs00860
Organism: Methanocaldococcus sp. FS406-22 (Prokaryotes > Archaea > Methanobacteriota > Methanocaldococcus)
Derived from the reference map by orthology, which does not show that the pathway is active here.
Class: Metabolism > Metabolism of cofactors and vitamins

Porphyrins are a group of chemical compounds with the backbone ring structure consisting of four linked pyrrole units. Metal complexes of porphyrins, as well as those of corrinoids with the one-carbon shorter ring structure, play important biological roles. They include iron-containing heme, magnesium-containing chlorophyll, nickel-containing coenzyme F430 and cobalt-containing cobamide (such as vitamin B12 coenzyme) as shown in this map.

Cobalamin biosynthesis, anaerobic, uroporphyrinogen III => sirohydrochlorin => cobyrinate a,c-diamide (module M00924, complete in this genome):
Step 1: Uroporphyrinogen III => Precorrin 2. 2 S-Adenosyl-L-methionine + Uroporphyrinogen III <=> 2 S-Adenosyl-L-homocysteine + Precorrin 2 (R03194, EC 2.1.1.107). Catalysed by uroporphyrin-III C-methyltransferase: MFS40622_1215.
Step 2: Precorrin 2 => Sirohydrochlorin. Precorrin 2 + NAD+ <=> Sirohydrochlorin + NADH + H+ (R03947, EC 1.3.1.76). Catalysed by precorrin-2 dehydrogenase: MFS40622_0142.
Step 3: Sirohydrochlorin => Cobalt-sirohydrochlorin. Sirohydrochlorin + Cobalt ion <=> Cobalt-sirohydrochlorin + 2 H+ (R05807, EC 4.99.1.3). Catalysed by sirohydrochlorin cobalto/nickelchelatase: MFS40622_1021.
Step 4: Cobalt-sirohydrochlorin => Cobalt-factor III. Cobalt-sirohydrochlorin + S-Adenosyl-L-methionine <=> Cobalt-factor III + S-Adenosyl-L-homocysteine (R05808, EC 2.1.1.151). Catalysed by precorrin-2/cobalt-factor-2 C20-methyltransferase: MFS40622_1405.
Step 5: Cobalt-factor III => Cobalt-precorrin 4. S-Adenosyl-L-methionine + Cobalt-factor III + Reduced acceptor <=> S-Adenosyl-L-homocysteine + Cobalt-precorrin 4 + Acceptor (R11580, EC 2.1.1.272). Catalysed by precorrin-3B C17-methyltransferase / cobalt-factor III methyltransferase: MFS40622_1349.
Step 6: Cobalt-precorrin 4 => Cobalt-precorrin 5A. Cobalt-precorrin 4 + S-Adenosyl-L-methionine <=> Cobalt-precorrin 5A + S-Adenosyl-L-homocysteine (R05810, EC 2.1.1.271). Catalysed by precorrin-4/cobalt-precorrin-4 C11-methyltransferase: MFS40622_0186.
Step 7: Cobalt-precorrin 5A => Cobalt-precorrin 5B. Cobalt-precorrin 5A + H2O <=> Cobalt-precorrin 5B + Acetaldehyde (R07772, EC 3.7.1.12). Catalysed by cobalt-precorrin 5A hydrolase: MFS40622_0771.
Step 8: Cobalt-precorrin 5B => Cobalt-precorrin 6. Cobalt-precorrin 5B + S-Adenosyl-L-methionine <=> Cobalt-precorrin 6 + S-Adenosyl-L-homocysteine (R07773, EC 2.1.1.195). Catalysed by cobalt-precorrin-5B (C1)-methyltransferase: MFS40622_0959.
Step 9: Cobalt-precorrin 6 => Cobalt-dihydro-precorrin 6. Cobalt-precorrin 6 + NADH + H+ <=> Cobalt-dihydro-precorrin 6 + NAD+ (R05812, EC 1.3.1.106). Catalysed by precorrin-6A/cobalt-precorrin-6A reductase: MFS40622_0322.
Step 10: Cobalt-dihydro-precorrin 6 => Cobalt-precorrin 7. Cobalt-dihydro-precorrin 6 + S-Adenosyl-L-methionine <=> Cobalt-precorrin 7 + S-Adenosyl-L-homocysteine + CO2 (R07774, EC 2.1.1.196). Catalysed by cobalt-precorrin-6B (C15)-methyltransferase: MFS40622_0928.
Step 11: Cobalt-precorrin 7 => Cobalt-precorrin 8. Cobalt-precorrin 7 + S-Adenosyl-L-methionine <=> Cobalt-precorrin 8 + S-Adenosyl-L-homocysteine (R07775, EC 2.1.1.289). Catalysed by cobalt-precorrin-7 (C5)-methyltransferase: MFS40622_0535.
Step 12: Cobalt-precorrin 8 <=> Cobyrinate (R05814, EC 5.4.99.60). Catalysed by precorrin-8X/cobalt-precorrin-8 methylmutase: MFS40622_1182.
Step 13: Cobyrinate => Cob(II)yrinate a,c diamide. Cobyrinate + 2 L-Glutamine + 2 ATP + 2 H2O <=> Cob(II)yrinate a,c diamide + 2 L-Glutamate + 2 ADP + 2 Orthophosphate (R05815, EC 6.3.5.11). Catalysed by cobyrinic acid a,c-diamide synthase: MFS40622_0633.

Cobalamin biosynthesis, aerobic, uroporphyrinogen III => precorrin 2 => cobyrinate a,c-diamide (module M00925, partly present):
Step 1: Uroporphyrinogen III => Precorrin 2. Reaction R03194 (MFS40622_1215), as in step 1 of module M00924.
Step 2: Precorrin 2 => Precorrin 3A. S-Adenosyl-L-methionine + Precorrin 2 <=> S-Adenosyl-L-homocysteine + Precorrin 3A + H+ (R03948, EC 2.1.1.130). Catalysed by precorrin-2/cobalt-factor-2 C20-methyltransferase: MFS40622_1405.
Step 3: Precorrin 3A => Precorrin 3B. Reaction R05217. No gene is listed for this step.
Step 4: Precorrin 3B => Precorrin 4. S-Adenosyl-L-methionine + Precorrin 3B <=> S-Adenosyl-L-homocysteine + Precorrin 4 (R05180, EC 2.1.1.131). Catalysed by precorrin-3B C17-methyltransferase / cobalt-factor III methyltransferase: MFS40622_1349.
Step 5: Precorrin 4 => Precorrin 5. S-Adenosyl-L-methionine + Precorrin 4 <=> S-Adenosyl-L-homocysteine + Precorrin 5 (R05181, EC 2.1.1.133). Catalysed by precorrin-4/cobalt-precorrin-4 C11-methyltransferase: MFS40622_0186.
Step 6: Precorrin 5 => Precorrin 6X. Reaction R05219. No gene is listed for this step.
Step 7: Precorrin 6X => Precorrin 6Y. Precorrin 6Y + NADP+ <=> Precorrin 6X + NADPH + H+ (R05150, EC 1.3.1.54). Catalysed by precorrin-6A/cobalt-precorrin-6A reductase: MFS40622_0322.
Step 8: Precorrin 6Y => Precorrin 8X. Reaction R05149. No gene is listed for this step.
Step 9: Precorrin 8X <=> Hydrogenobyrinate (R05177, EC 5.4.99.61). Catalysed by precorrin-8X/cobalt-precorrin-8 methylmutase: MFS40622_1182.
Step 10: Hydrogenobyrinate => Hydrogenobyrinate a,c diamide. Hydrogenobyrinate + 2 L-Glutamine + 2 ATP + 2 H2O <=> Hydrogenobyrinate a,c diamide + 2 Orthophosphate + 2 L-Glutamate + 2 ADP (R05224, EC 6.3.5.9). Catalysed by cobyrinic acid a,c-diamide synthase: MFS40622_0633.
Step 11: Hydrogenobyrinate a,c diamide => Cob(II)yrinate a,c diamide. Hydrogenobyrinate a,c diamide + Cobalt ion + ATP + H2O <=> Cob(II)yrinate a,c diamide + Orthophosphate + ADP + H+ (R05227, EC 6.6.1.2). Catalysed by cobaltochelatase CobN: MFS40622_1289, MFS40622_0612, MFS40622_1251.

Siroheme biosynthesis, glutamyl-tRNA => siroheme (module M00846, partly present):
Step 1: L-Glutamyl-tRNA(Glu) => (S)-4-Amino-5-oxopentanoate. L-Glutamyl-tRNA(Glu) + NADPH + H+ <=> (S)-4-Amino-5-oxopentanoate + tRNA(Glu) + NADP+ (R04109, EC 1.2.1.70). Catalysed by glutamyl-tRNA reductase: MFS40622_0139.
Step 2: (S)-4-Amino-5-oxopentanoate => 5-Aminolevulinate. 5-Aminolevulinate <=> (S)-4-Amino-5-oxopentanoate (R02272, EC 5.4.3.8). Catalysed by glutamate-1-semialdehyde 2,1-aminomutase: MFS40622_1584.
Step 3: 5-Aminolevulinate => Porphobilinogen. 2 5-Aminolevulinate <=> Porphobilinogen + 2 H2O (R00036, EC 4.2.1.24). Catalysed by porphobilinogen synthase: MFS40622_1055.
Step 4: Porphobilinogen => Hydroxymethylbilane. 4 Porphobilinogen + H2O <=> Hydroxymethylbilane + 4 Ammonia (R00084, EC 2.5.1.61). Catalysed by hydroxymethylbilane synthase: MFS40622_1546.
Step 5: Hydroxymethylbilane => Uroporphyrinogen III. Hydroxymethylbilane <=> Uroporphyrinogen III + H2O (R03165, EC 4.2.1.75). Catalysed by uroporphyrinogen-III synthase: MFS40622_1611.
Step 6: Uroporphyrinogen III => Precorrin 2. Reaction R03194 (MFS40622_1215), as in step 1 of module M00924.
Step 7: Precorrin 2 => Sirohydrochlorin. Reaction R03947 (MFS40622_0142), as in step 2 of module M00924.
Step 8: Sirohydrochlorin => Siroheme. Reaction R02864. No gene is listed for this step.

Coenzyme F430 biosynthesis, sirohydrochlorin => coenzyme F430 (module M00836, partly present):
Step 1: Sirohydrochlorin => Nickel-sirohydrochlorin. Sirohydrochlorin + Nickel(2+) <=> Nickel-sirohydrochlorin + 2 H+ (R11626, EC 4.99.1.11). Catalysed by sirohydrochlorin cobalto/nickelchelatase: MFS40622_1021.
Step 2: Nickel-sirohydrochlorin => Nickel-sirohydrochlorin a,c-diamide. Reaction R11627. No gene is listed for this step.
Step 3: Nickel-sirohydrochlorin a,c-diamide => 15,17(3)-Seco-F430-17(3)-acid. ATP + Nickel-sirohydrochlorin a,c-diamide + 3 Reduced acceptor + H2O <=> ADP + Orthophosphate + 15,17(3)-Seco-F430-17(3)-acid + 3 Acceptor (R11628, EC 6.3.3.7). Catalysed by Ni-sirohydrochlorin a,c-diamide reductive cyclase subunit CfbD: MFS40622_0630.
Step 4: 15,17(3)-Seco-F430-17(3)-acid => Coenzyme F430. 15,17(3)-Seco-F430-17(3)-acid + ATP <=> Coenzyme F430 + ADP + Orthophosphate (R11629, EC 6.4.1.9). Catalysed by coenzyme F430 synthetase: MFS40622_0485.

Further reactions:
L-Glutamate => L-Glutamyl-tRNA(Glu). tRNA(Glu) + L-Glutamate + ATP <=> L-Glutamyl-tRNA(Glu) + Diphosphate + AMP (R05578, EC 6.1.1.17). Catalysed by glutamyl-tRNA synthetase: MFS40622_0552.
Adenosyl cobyrinate a,c diamide => Adenosyl cobyrinate hexaamide. Adenosyl cobyrinate a,c diamide + 4 L-Glutamine + 4 ATP + 4 H2O <=> Adenosyl cobyrinate hexaamide + 4 L-Glutamate + 4 Orthophosphate + 4 ADP (R05225, EC 6.3.5.10). Catalysed by adenosylcobyric acid synthase: MFS40622_1755.
Adenosyl cobyrinate hexaamide => Adenosyl cobinamide. ATP + Adenosyl cobyrinate hexaamide + (R)-1-Aminopropan-2-ol <=> ADP + Orthophosphate + Adenosyl cobinamide (R07302, EC 6.3.1.10). Catalysed by adenosylcobinamide-phosphate synthase: MFS40622_0379.
Adenosyl cobyrinate hexaamide => Adenosyl cobinamide phosphate. Adenosyl cobyrinate hexaamide + D-1-Aminopropan-2-ol O-phosphate + ATP <=> Adenosyl cobinamide phosphate + ADP + Orthophosphate (R06529, EC 6.3.1.10). Catalysed by adenosylcobinamide-phosphate synthase: MFS40622_0379.
Adenosyl cobinamide phosphate => Adenosine-GDP-cobinamide. Adenosyl cobinamide phosphate + GTP <=> Adenosine-GDP-cobinamide + Diphosphate (R05222, EC 2.7.7.62). Catalysed by adenosylcobinamide-phosphate guanylyltransferase: MFS40622_0047.
Adenosine-GDP-cobinamide + alpha-Ribazole => Cobamide coenzyme. Cobamide coenzyme + GMP <=> Adenosine-GDP-cobinamide + alpha-Ribazole (R05223, EC 2.7.8.26). Catalysed by adenosylcobinamide-GDP ribazoletransferase: MFS40622_0615.
Protoporphyrin => Magnesium protoporphyrin. ATP + Protoporphyrin + Magnesium cation + H2O <=> ADP + Orthophosphate + Magnesium protoporphyrin + 2 H+ (R03877, EC 6.6.1.1). Catalysed by magnesium chelatase subunit I: MFS40622_1249.

Compounds on the reference map, across all species:
L-Glutamate; Heme; Glycine; L-Threonine; Cobamide coenzyme; 5-Aminolevulinate; Bilirubin; Biliverdin; Cytochrome c; Cob(II)alamin; Siroheme; Cob(I)alamin; Porphobilinogen; Aquacob(III)alamin; Hydroxymethylbilane; Uroporphyrinogen III; Protoporphyrinogen IX; Hemoglobin; Chlorophyllide; Protoporphyrin; Precorrin 2; Uroporphyrin III; 4,5-Dioxopentanoate; Cyanocobalamin; Protochlorophyllide; L-Glutamyl-tRNA(Glu); Transferrin[Fe(II)]2; Dimethylbenzimidazole; Transferrin[Fe(III)]2; (R)-1-Aminopropan-2-ol; Coproporphyrinogen III; Aminoimidazole ribotide; Magnesium protoporphyrin; (S)-4-Amino-5-oxopentanoate; D-1-Aminopropan-2-ol O-phosphate; Magnesium protoporphyrin monomethyl ester; N1-(5-Phospho-alpha-D-ribosyl)-5,6-dimethylbenzimidazole; Chlorophyll a; Chlorophyll b; Uroporphyrinogen I; Uroporphyrin I; Coproporphyrinogen I; Coproporphyrin I; Coproporphyrin III; Precorrin 3A; Cobyrinate; Cobinamide; alpha-Ribazole; Coenzyme F430; Sirohydrochlorin; Apoferritin; Apotransferrin; Oxyhemoglobin; Myoglobin; Cytochrome a; Catalase; Peroxidase; (3Z)-Phycocyanobilin; Bilirubin beta-diglucuronide; L-Urobilinogen; I-Urobilinogen; D-Urobilinogen; L-Urobilin; Urobilin; D-Urobilin; Pheophytin a; Bacteriopheophytin; (3Z)-Phycoerythrobilin; (3Z)-Phytochromobilin; Precorrin 6Y; Precorrin 6X; Hydrogenobyrinate; Precorrin 3B; Precorrin 4; Precorrin 8X; Precorrin 5; Hydrogenobyrinate a,c diamide; Cob(II)yrinate a,c diamide; Cob(I)yrinate a,c diamide; Adenosyl cobyrinate a,c diamide; Adenosyl cobyrinate hexaamide; Adenosyl cobinamide; Adenosyl cobinamide phosphate; Adenosine-GDP-cobinamide; Bacteriochlorophyll a; Bacteriochlorophyll b; Cobalt-sirohydrochlorin; Cobalt-precorrin 4; Cobalt-precorrin 6; Cobalt-dihydro-precorrin 6; Cobalt-precorrin 8; 15,16-Dihydrobiliverdin; 13(1)-Hydroxy-magnesium-protoporphyrin IX 13-monomethyl ester; 13(1)-Oxo-magnesium-protoporphyrin IX 13-monomethyl ester; Divinylprotochlorophyllide; Divinyl chlorophyllide a; Divinylchlorophyll a; Zn-Bacteriochlorophyll a; L-Threonine O-3-phosphate; Fe2+; Fe3+; Heme A; Heme O; Cobalt-precorrin 5A; Cobalt-precorrin 5B; Cobalt-precorrin 7; 7(1)-Hydroxychlorophyllide a; Chlorophyllide b; Cobalt-factor III; Pheophorbide a; Red chlorophyll catabolite; Pyropheophorbide a; Primary fluorescent chlorophyll catabolite; 7(1)-Hydroxychlorophyll a; 3-Vinylbacteriochlorophyllide a; 3-Hydroxyethylbacteriochlorophyllide a; 3-Hydroxyethylchlorophyllide a; Bacteriochlorophyllide a; Bacteriochlorophyllide b; 8-Ethyl-12-methyl-3-vinylbacteriochlorophyllide d; Bacteriochlorophyllide d; Bacteriochlorophyllide c; Bacteriochlorophyll d; Bacteriochlorophyll c; Ferritin; 5-Oxo-delta-bilirubin; Geranylgeranyl bacteriochlorophyllide a; Fe-coproporphyrin III; 8,12-Diethyl-3-vinylbacteriochlorophyllide d; 12-Ethyl-8-propyl-3-vinylbacteriochlorophyllide d; 12-Ethyl-8-isobutyl-3-vinylbacteriochlorophyllide d; 8-Ethyl-12-methylbacteriochlorophyllide d; 8,12-Diethylbacteriochlorophyllide d; 12-Ethyl-8-propylbacteriochlorophyllide d; 12-Ethyl-8-isobutylbacteriochlorophyllide d; Geranylgeranyl bacteriochlorophyllide b; Nickel-sirohydrochlorin; Nickel-sirohydrochlorin a,c-diamide; 15,17(3)-Seco-F430-17(3)-acid; Bacteriochlorophyllide e; Biliverdin-IX-delta; Biliverdin-IX-beta; 5-Hydroxybenzimidazole; 12,18-Didecarboxysiroheme; Dihydro-heme d1; Heme d1; 5-Methoxybenzimidazole; 5-Methoxy-6-methylbenzimidazole

Modules complete in this genome:
Cobalamin biosynthesis, anaerobic, uroporphyrinogen III => sirohydrochlorin => cobyrinate a,c-diamide (M00924)

Related pathways:
Purine metabolism; Alanine, aspartate and glutamate metabolism; Glycine, serine and threonine metabolism; Riboflavin metabolism
